Chorismate biosynthesis in Oceanospirillum multiglobuliferum

Class: Metabolic intermediate biosynthesis. Proteins placed by automatic annotation (unreviewed entries).

Sub-pathway: chorismate from D-erythrose 4-phosphate and phosphoenolpyruvate
Step 1 of 7: 3-deoxy-7-phosphoheptulonate synthase (EC 2.5.1.54). Genes: BTE48_12870 (A0A1T4RQ97), BTE48_17250 (A0A1V4SZT9)
  D-erythrose 4-phosphate + phosphoenolpyruvate + H2O = 7-phospho-2-dehydro-3-deoxy-D-arabino-heptonate + phosphate [RHEA:14717]
Step 2 of 7: 3-dehydroquinate synthase (EC 4.2.3.4). Genes: aroB (BTE48_13955, A0A1V4T1N7)
  7-phospho-2-dehydro-3-deoxy-D-arabino-heptonate = 3-dehydroquinate + phosphate [RHEA:21968]
Step 3 of 7: 3-dehydroquinate dehydratase (EC 4.2.1.10). Genes: aroQ (BTE48_11575, A0A1V4T4Y8)
  3-dehydroquinate = 3-dehydroshikimate + H2O [RHEA:21096]
Step 4 of 7: shikimate dehydrogenase (NADP(+)) (EC 1.1.1.25). Genes: aroE (BTE48_07440, A0A1T4NQ10)
  shikimate + NADP(+) = 3-dehydroshikimate + NADPH + H(+) [RHEA:17737]
Step 5 of 7: shikimate kinase (EC 2.7.1.71). Genes: aroK (BTE48_13950, A0A1T4S3I8)
  shikimate + ATP = 3-phosphoshikimate + ADP + H(+) [RHEA:13121]
Step 6 of 7: 3-phosphoshikimate 1-carboxyvinyltransferase (EC 2.5.1.19). Genes: aroA (BTE48_05955, A0A1T4KNZ7)
  3-phosphoshikimate + phosphoenolpyruvate = 5-O-(1-carboxyvinyl)-3-phosphoshikimate + phosphate [RHEA:21256]
Step 7 of 7: chorismate synthase (EC 4.2.3.5). Genes: aroC (BTE48_06255, A0A1T4N1U9)
  5-O-(1-carboxyvinyl)-3-phosphoshikimate = chorismate + phosphate [RHEA:21020]
